# Xylene degradation - Kaistia sp. 32K
KEGG pathway kai00622
Organism: Kaistia sp. 32K (Prokaryotes > Bacteria > Alphaproteobacteria > Kaistia)
Projected from a reference pathway through KEGG orthologs, so not all of it need apply to this organism.
Class: Metabolism > Xenobiotics biodegradation and metabolism

Reactions
* 4-Methylcatechol => 2-Hydroxy-5-methyl-cis,cis-muconic semialdehyde. 4-Methylcatechol + Oxygen <=> 2-Hydroxy-5-methyl-cis,cis-muconic semialdehyde (R05295, EC 1.13.11.2). Catalysed by catechol 2,3-dioxygenase: K32_32610.
* 2-Hydroxy-5-methyl-cis,cis-muconate <=> 2-Oxo-5-methyl-cis-muconate (R05389, EC 5.3.2.6). Catalysed by 4-oxalocrotonate tautomerase: K32_10320, K32_21130.
* 2,3-Dihydroxytoluene => 2-Hydroxy-6-keto-2,4-heptadienoate. 2,3-Dihydroxytoluene + Oxygen <=> 2-Hydroxy-6-keto-2,4-heptadienoate (R04089, EC 1.13.11.2). Catalysed by catechol 2,3-dioxygenase: K32_32610.
